Organism: Pseudomonas saponiphila. Proteins placed by automatic annotation (unreviewed entries).

Other members. Genes: SAMN05216178_2745 (A0A1H4N885)

Pathway: 4-hydroxyphenylacetate degradation (aromatic compound metabolism) in Pseudomonas saponiphila.
